Organism: Petunia axillaris
Source: MapMan bin assignment (PLAZA 5.0)

Genes assigned to this bin (5):
Peaxi162Scf00079g00143, Peaxi162Scf00285g00073, Peaxi162Scf00498g00131, Peaxi162Scf00515g00045, Peaxi162Scf01183g00139

MapMan bin: Amino acid metabolism > biosynthesis > serine family > cysteine > serine O-acetyltransferase (SAT)
Identifier: 4.1.4.2.1
Parent bin: Amino acid metabolism > biosynthesis > serine family > cysteine
